Organism: Glycine max
Source: PlantRegMap
Method: promoter motif matches that lie in conserved elements or pass the FunTFBS conservation filter

Targets with a functional binding site (FunTFBS) (35):
Glyma.12G227000, Glyma.14G069400, Glyma.U005100, Glyma.04G226700, Glyma.06G214000, Glyma.04G147500, Glyma.10G118500, Glyma.20G017000, Glyma.02G244900, Glyma.08G137200, Glyma.05G214900, Glyma.08G123000, Glyma.14G129600, Glyma.07G148900, Glyma.10G287300, Glyma.12G005200, Glyma.06G138100, Glyma.01G033300, Glyma.15G245600, Glyma.20G128500, Glyma.13G246600, Glyma.06G155200, Glyma.11G010000, Glyma.11G249900, Glyma.02G161100,
Glyma.18G019300, Glyma.18G050900, Glyma.15G044100, Glyma.05G082400, Glyma.17G260200, Glyma.13G234700, Glyma.18G200100, Glyma.11G154800, Glyma.01G238500, Glyma.11G113100

Targets with a motif in a conserved element (198):
Glyma.01G055100, Glyma.01G075600, Glyma.01G098200, Glyma.01G098300, Glyma.01G172500, Glyma.01G188900, Glyma.01G230900, Glyma.02G007900, Glyma.02G050800, Glyma.02G070600, Glyma.02G093400, Glyma.02G114300, Glyma.02G131300, Glyma.02G219800, Glyma.02G246800, Glyma.02G261600, Glyma.02G296500, Glyma.03G060000, Glyma.03G067400, Glyma.03G092200, Glyma.03G108800, Glyma.03G148500, Glyma.03G161900, Glyma.03G165400, Glyma.03G195800,
Glyma.03G212000, Glyma.04G056400, Glyma.04G086100, Glyma.04G142400, Glyma.04G145900, Glyma.04G170600, Glyma.04G210900, Glyma.04G238800, Glyma.04G251400, Glyma.05G027400, Glyma.05G051000, Glyma.05G051700, Glyma.05G097700, Glyma.05G122900, Glyma.05G155400, Glyma.05G191800, Glyma.05G233700, Glyma.06G033300, Glyma.06G067700, Glyma.06G086600, Glyma.06G111300, Glyma.06G125100, Glyma.06G168100, Glyma.06G182500, Glyma.06G193000,
Glyma.06G217700, Glyma.06G221600, Glyma.06G226600, Glyma.06G285900, Glyma.07G020500, Glyma.07G023300, Glyma.07G080500, Glyma.07G088400, Glyma.07G125300, Glyma.07G129000, Glyma.07G132600, Glyma.07G175300, Glyma.07G203100, Glyma.07G215000, Glyma.07G241000, Glyma.07G266700, Glyma.08G008200, Glyma.08G055900, Glyma.08G078000, Glyma.08G150000, Glyma.08G173900, Glyma.08G243500, Glyma.08G279800, Glyma.08G297700, Glyma.08G313300,
Glyma.08G327400, Glyma.08G347000, Glyma.08G353700, Glyma.08G355600, Glyma.09G067800, Glyma.09G068200, Glyma.09G074500, Glyma.09G094100, Glyma.09G169200, Glyma.09G183000, Glyma.09G227400, Glyma.09G232100, Glyma.10G008600, Glyma.10G136300, Glyma.10G179100, Glyma.10G183700, Glyma.10G197500, Glyma.10G199500, Glyma.10G205400, Glyma.10G218700, Glyma.10G233500, Glyma.10G281400, Glyma.11G030200, Glyma.11G053300, Glyma.11G070700,
Glyma.11G109800, Glyma.11G122000, Glyma.11G133700, Glyma.11G138500, Glyma.11G155800, Glyma.11G163800, Glyma.11G186200, Glyma.11G198500, Glyma.11G238000, Glyma.12G004400, Glyma.12G009400, Glyma.12G046900, Glyma.12G049300, Glyma.12G110500, Glyma.12G174700, Glyma.12G237500, Glyma.13G031100, Glyma.13G050400, Glyma.13G052400, Glyma.13G080000, Glyma.13G124700, Glyma.13G131800, Glyma.13G157200, Glyma.13G203100, Glyma.13G228200,
Glyma.13G245100, Glyma.13G248700, Glyma.13G252800, Glyma.13G291500, Glyma.13G305000, Glyma.13G324900, Glyma.13G336800, Glyma.13G346100, Glyma.13G357300, Glyma.14G056000, Glyma.14G056100, Glyma.14G067700, Glyma.14G094700, Glyma.14G103000, Glyma.14G128200, Glyma.14G142900, Glyma.14G152800, Glyma.14G167800, Glyma.14G170400, Glyma.15G004600, Glyma.15G016300, Glyma.15G028200, Glyma.15G037500, Glyma.15G062100, Glyma.15G068600,
Glyma.15G084300, Glyma.15G086300, Glyma.15G105700, Glyma.15G144600, Glyma.15G241200, Glyma.15G252400, Glyma.15G270100, Glyma.16G042900, Glyma.16G067300, Glyma.16G069300, Glyma.16G149600, Glyma.16G152100, Glyma.16G153700, Glyma.17G003500, Glyma.17G039400, Glyma.17G050100, Glyma.17G094500, Glyma.17G099100, Glyma.17G107000, Glyma.17G133800, Glyma.17G147100, Glyma.17G205800, Glyma.17G255000, Glyma.18G113500, Glyma.18G146700,
Glyma.18G148600, Glyma.18G158000, Glyma.18G158400, Glyma.18G166200, Glyma.18G189100, Glyma.18G248600, Glyma.18G288800, Glyma.19G038100, Glyma.19G094100, Glyma.19G166600, Glyma.19G168900, Glyma.20G012100, Glyma.20G027100, Glyma.20G062900, Glyma.20G089100, Glyma.20G102000, Glyma.20G102200, Glyma.20G107400, Glyma.20G176200, Glyma.20G179200, Glyma.20G186500, Glyma.20G190800, Glyma.20G192900

Regulon: Glyma.15G264100 targets
